# Toll and Imd signaling pathway - Rana temporaria (common frog)
KEGG pathway rtem04624
Organism: Rana temporaria (common frog) (Eukaryotes > Animals > Amphibians > Anura)
The steps and any description are KEGG's general ones. This genome's genes are matched to them by orthology.
Class: Organismal Systems > Immune system

Insects, such as Drosophila, have evolved complex mechanisms to combat microbial infection. TOLL and IMD pathways are responsible for the immune response that functions through the production of antimicrobial peptides (AMPs). The TOLL pathway mainly detects fungi, Gram-positive bacteria and virulence factors (proteases et al.). Activation of the TOLL pathway results in degradation of Cactus and localization of Dorsal and Dif to the nucleus. On the other hand, the IMD pathway responses to Gram-negative bacteria and leads to the activation of Relish. Dorsal, Dif and Relish induce the transcriptional up-regulation of AMPs in the nucleus.

Interactions and regulation (reference wiring, genes placed by orthology):
Key: -> activation, -| inhibition, => induced expression, =| repressed expression, --- binding, -+- dissociation, ..> indirect effect, -/- lost interaction, ... state change.
IRAK4 --- MYD88; IRAK1
IRAK1 phosphorylates NFKBIA
NFKBIA --- REL
FBXW11/BTRC -> NFKBIA (ubiquitination)
120931421 [DUOX]/120931423 [DUOX] -> Hydrogen peroxide
MAPK12 group (MAPK12, MAPK11, 120927297 [P38], 120945156 [P38]) -> ATF2 (phosphorylation)
UBE2D3 group (UBE2D3, UBE2D4, UBE2D1, 120909052 [UBE2D]) --- UBE2V1/UBE2V2; BIRC2
UBE2V1/UBE2V2 --- UBE2N
BIRC2 --- UBE2N
BIRC2 --- 120943730 [CASP8] (ubiquitination)
120943730 [CASP8] --- FADD
MAP3K7 -> MAP2K7 (phosphorylation)
MAP3K7 --- TAB2
MAP2K7 -> MAPK8/MAPK10 (phosphorylation)
IKBKB -> NFKB1 (phosphorylation)
FAF1 -| NFKB1

Genes:
120914332: peptidoglycan recognition protein [K01446]
120914388: peptidoglycan recognition protein [K01446]
PGLYRP1 (120914389): peptidoglycan recognition protein [K01446]
PGLYRP2 (120933206): peptidoglycan recognition protein [K01446]
FADD (120917101): FAS-associated death domain protein [K02373]
NFKB1 (120918364): nuclear factor NF-kappa-B p105 subunit isoform X1 [K02580]
FBXW11 (120932371): F-box/WD repeat-containing protein 11 isoform X1 [K03362]
BTRC (120947011): F-box/WD repeat-containing protein 1A isoform X1 [K03362]
120943730: caspase-8-like isoform X1 [K04398; EC 3.4.22.61]
TAB2 (120937397): TGF-beta-activated kinase 1 and MAP3K7-binding protein 2 [K04404]
MAP3K7 (120937120): mitogen-activated protein kinase kinase kinase 7 isoform X1 [K04427; EC 2.7.11.25]
MAP3K4 (120937407): mitogen-activated protein kinase kinase kinase 4 isoform X1 [K04428; EC 2.7.11.25]
MAP2K7 (120933221): dual specificity mitogen-activated protein kinase kinase 7 isoform X1 [K04431; EC 2.7.12.2]
MAPK8 (120909277): mitogen-activated protein kinase 8 isoform X1 [K04440; EC 2.7.11.24]
MAPK10 (120915815): mitogen-activated protein kinase 10 isoform X1 [K04440; EC 2.7.11.24]
120927297: mitogen-activated protein kinase 14 isoform X1 [K04441; EC 2.7.11.24]
MAPK12 (120931826): mitogen-activated protein kinase 12 isoform X1 [K04441; EC 2.7.11.24]
MAPK11 (120931827): mitogen-activated protein kinase 11 isoform X1 [K04441; EC 2.7.11.24]
120945156: mitogen-activated protein kinase 14-like [K04441; EC 2.7.11.24]
JUN (120946091): transcription factor AP-1 [K04448]
ATF2 (120943988): cyclic AMP-dependent transcription factor ATF-2 [K04450]
MYD88 (120940125): myeloid differentiation primary response protein MyD88 [K04729]
IRAK1 (120913180): interleukin-1 receptor-associated kinase 1 [K04730; EC 2.7.11.1]
IRAK4 (120931918): interleukin-1 receptor-associated kinase 4 [K04733; EC 2.7.11.1]
NFKBIA (120921162): NF-kappa-B inhibitor alpha [K04734]
120909052: ubiquitin-conjugating enzyme E2 D2-like [K06689; EC 2.3.2.23]
UBE2D3 (120918353): ubiquitin-conjugating enzyme E2 D3 isoform X1 [K06689; EC 2.3.2.23]
UBE2D4 (120933070): ubiquitin-conjugating enzyme E2 D4 [K06689; EC 2.3.2.23]
UBE2D1 (120947091): ubiquitin-conjugating enzyme E2 D1 [K06689; EC 2.3.2.23]
IKBKB (120933164): inhibitor of nuclear factor kappa-B kinase subunit beta [K07209; EC 2.7.11.10]
REL (120937709): c-Rel proto-oncogene protein [K09254]
ANK2 (120917398): ankyrin-2 isoform X1 [K09255]
UBE2N (120932041): ubiquitin-conjugating enzyme E2 N [K10580; EC 2.3.2.23]
UBE2V1 (120919141): ubiquitin-conjugating enzyme E2 variant [K10704]
UBE2V2 (120940973): ubiquitin-conjugating enzyme E2 variant [K10704]
120931421: dual oxidase 1-like isoform X1 [K13411; EC 1.6.3.1, 1.11.1.-]
120931423: dual oxidase 1-like [K13411; EC 1.6.3.1, 1.11.1.-]
BIRC2 (120929024): baculoviral IAP repeat-containing protein 2 [K16060]
FAF1 (120945930): FAS-associated factor 1 [K20703]
